A KEGG organism pathway
Organism: Carnobacterium antarcticum (Prokaryotes > Bacteria > Bacilli > Carnobacterium)
Genes are placed on KEGG's reference pathway by orthology. The organism may not use every step.

[Genes]
NY10_2392: DNA mismatch repair protein MutS [K03555]
NY10_2313: Recombination inhibitory protein MutS2 [K07456]
NY10_2393: DNA mismatch repair protein MutL [K03572]
NY10_1021: ATP-dependent DNA helicase UvrD/PcrA [K03657; EC 5.6.2.4]
NY10_2360: Exodeoxyribonuclease VII large subunit [K03601; EC 3.1.11.6]
NY10_2361: Exodeoxyribonuclease VII small subunit [K03602; EC 3.1.11.6]
NY10_516: Single-stranded-DNA-specific exonuclease RecJ [K07462; EC 3.1.-.-]
NY10_1073: Single-stranded DNA-binding protein [K03111]
NY10_110: Single-stranded DNA-binding protein [K03111]
NY10_1759: Single-stranded DNA-binding protein [K03111]
NY10_418: Single-stranded DNA-binding protein [K03111]
NY10_359: DNA polymerase III alpha subunit [K02337; EC 2.7.7.7]
NY10_537: DNA polymerase III alpha subunit [K03763; EC 2.7.7.7]
NY10_1753: DNA polymerase III beta subunit [K02338; EC 2.7.7.7]
NY10_1911: DNA polymerase III subunits gamma and tau [K02343; EC 2.7.7.7]
NY10_282: DNA polymerase III delta subunit [K02340; EC 2.7.7.7]
NY10_1917: DNA polymerase III delta prime subunit [K02341; EC 2.7.7.7]
NY10_1310: Exonuclease [K02342; EC 2.7.7.7]
NY10_1020: DNA ligase [K01972; EC 6.5.1.2]

The pathway described above: Mismatch repair - Carnobacterium antarcticum
KEGG pathway carc03430
Class: Genetic Information Processing > Replication and repair
